Biosynthesis of unsaturated fatty acids - Acinetobacter tibetensis
KEGG pathway atz01040
Organism: Acinetobacter tibetensis (Prokaryotes > Bacteria > other Gammaproteobacteria > Acinetobacter)
Genes are placed on KEGG's reference pathway by orthology. The organism may not use every step.
Class: Metabolism > Lipid metabolism

## Reactions
- Palmitoyl-CoA => Hexadecanoic acid. Palmitoyl-CoA + H2O <=> CoA + Hexadecanoic acid (R01274, EC 3.1.2.2, 3.1.2.20, 3.1.2.-). Catalysed by acyl-CoA thioesterase I: M5E07_04945; acyl-CoA thioesterase II: M5E07_01680; acyl-CoA thioesterase: M5E07_02170.
- Stearoyl-CoA => Oleoyl-CoA. Stearoyl-CoA + 2 Ferrocytochrome b5 + Oxygen + 2 H+ <=> Oleoyl-CoA + 2 Ferricytochrome b5 + 2 H2O (R02222, EC 1.14.19.1). Catalysed by stearoyl-CoA desaturase (Delta-9 desaturase): M5E07_03625, M5E07_13490.
- Links Stearoyl-CoA and Oleoyl-CoA. Stearoyl-CoA + NADPH + H+ + Oxygen <=> Oleoyl-CoA + NADP+ + 2 H2O (R12048, EC 1.14.19.-). Catalysed by NADPH-dependent stearoyl-CoA 9-desaturase: M5E07_07870, M5E07_10835; stearoyl-CoA 9-desaturase NADPH oxidoreductase: M5E07_07865, M5E07_10840.
- Palmitoyl-CoA => Palmitoleoyl-CoA. Palmitoyl-CoA + 2 Ferrocytochrome b5 + Oxygen + 2 H+ <=> Palmitoleoyl-CoA + 2 Ferricytochrome b5 + 2 H2O (R12173, EC 1.14.19.1). Catalysed by stearoyl-CoA desaturase (Delta-9 desaturase): M5E07_03625, M5E07_13490.
